Pathway: Nitrogen metabolism - Bremerella sp. P1
KEGG pathway brem00910
Organism: Bremerella sp. P1 (Prokaryotes > Bacteria > Planctomycetota > Bremerella)
Genes are placed on KEGG's reference pathway by orthology. The organism may not use every step.
Class: Metabolism > Energy metabolism

Assimilatory nitrate reduction, nitrate => ammonia (module M00531, partly present)
(1) Nitrate => Nitrite. Reaction R00791 or R00794 or R00796 or R00798. No gene is listed for this step.
(2) Nitrite => Ammonia. Ammonia + 3 NAD+ + 2 H2O <=> Nitrite + 3 NADH + 3 H+ (R00787, EC 1.7.1.4). Catalysed by nitrite reductase [NAD(P)H]: nirB (PSR63_02475). Alternatively: Ammonia + 3 NADP+ + 2 H2O <=> Nitrite + 3 NADPH + 3 H+ (R00789, EC 1.7.1.4). Catalysed by nitrite reductase [NAD(P)H]: nirB.

Further reactions
* Nitrite => Ammonia. Ammonia + 2 H2O + 6 Ferricytochrome c <=> Nitrite + 6 Ferrocytochrome c + 6 H+ (R05712, EC 1.7.2.2). Catalysed by nitrite reductase (cytochrome c-552): PSR63_22780; cytochrome c nitrite reductase small subunit: nrfH (PSR63_22775).
* Ammonia => L-Glutamine. ATP + L-Glutamate + Ammonia <=> ADP + Orthophosphate + L-Glutamine (R00253, EC 6.3.1.2). Catalysed by glutamine synthetase: PSR63_08245, glnA (PSR63_16140).
* L-Glutamate <=> Ammonia. L-Glutamate + NAD+ + H2O <=> 2-Oxoglutarate + Ammonia + NADH + H+ (R00243, EC 1.4.1.3). Catalysed by glutamate dehydrogenase (NAD(P)+): PSR63_25885.
* L-Glutamate <=> Ammonia. L-Glutamate + NADP+ + H2O <=> 2-Oxoglutarate + Ammonia + NADPH + H+ (R00248, EC 1.4.1.13, 1.4.1.3, 1.4.1.4). Catalysed by glutamate dehydrogenase (NAD(P)+): PSR63_25885; glutamate dehydrogenase (NADP+): PSR63_14650; glutamate synthase (NADPH) large chain: gltB (PSR63_12890); glutamate synthase (NADPH) small chain: PSR63_12895.
* L-Glutamine => L-Glutamate. 2 L-Glutamate + NADP+ <=> L-Glutamine + 2-Oxoglutarate + NADPH + H+ (R00114, EC 1.4.1.13). Catalysed by glutamate synthase (NADPH) large chain: gltB; glutamate synthase (NADPH) small chain: PSR63_12895.
* CO2 => HCO3-. HCO3- + H+ <=> CO2 + H2O (R10092, EC 4.2.1.1). Catalysed by carbonic anhydrase: PSR63_21725, PSR63_24040, PSR63_24065.

Other genes on the map
* PSR63_22100: CmpA/NrtA family ABC transporter substrate-binding protein [K15576]
* PSR63_22095: ABC transporter permease subunit [K15577]
* PSR63_22085: ABC transporter ATP-binding protein [K15579]
* PSR63_22090: ABC transporter ATP-binding protein [K15579]
* PSR63_27435: glutamine synthetase family protein
